Organism: Hordeum vulgare
Source: MapMan bin assignment (PLAZA 5.0)

Genes assigned to this bin (1):
- Horvu_MOREX_1H01G496400

MapMan bin: Chromatin organisation > post-translational histone modification > histone acetylation > NuA4 histone acetyltransferase complex > TINTIN module > component EAF7
Identifier: 12.3.1.1.3.1
Parent bin: Chromatin organisation > post-translational histone modification > histone acetylation > NuA4 histone acetyltransferase complex > TINTIN module
